Organism: Xylanimonas protaetiae. Proteins placed by automatic annotation (unreviewed entries).

Sub-pathway: 4-amino-2-methyl-5-diphosphomethylpyrimidine from 5-amino-1-(5-phospho-D-ribosyl)imidazole
Step 2 of 3: hydroxymethylpyrimidine kinase (EC 2.7.1.49); phosphooxymethylpyrimidine kinase (EC 2.7.4.7). Genes: ET471_11425 (A0A4P6F4P8)
  4-amino-5-hydroxymethyl-2-methylpyrimidine + ATP = 4-amino-2-methyl-5-(phosphooxymethyl)pyrimidine + ADP + H(+) [RHEA:23096]
  4-amino-2-methyl-5-(phosphooxymethyl)pyrimidine + ATP = 4-amino-2-methyl-5-(diphosphooxymethyl)pyrimidine + ADP [RHEA:19893]

Sub-pathway: 4-methyl-5-(2-phosphoethyl)-thiazole from 5-(2-hydroxyethyl)-4-methylthiazole
Step 1 of 1: hydroxyethylthiazole kinase (EC 2.7.1.50). Genes: thiM (ET471_11435, A0A4P6FML5)
  5-(2-hydroxyethyl)-4-methylthiazole + ATP = 4-methyl-5-(2-phosphooxyethyl)-thiazole + ADP + H(+) [RHEA:24212]

Sub-pathway: thiamine phosphate from 4-amino-2-methyl-5-diphosphomethylpyrimidine and 4-methyl-5-(2-phosphoethyl)-thiazole
Step 1 of 1: thiamine phosphate synthase (EC 2.5.1.3). Genes: thiE (ET471_11430, A0A4P6F5D4)
  2-[(2R,5Z)-2-carboxy-4-methylthiazol-5(2H)-ylidene]ethyl phosphate + 4-amino-2-methyl-5-(diphosphooxymethyl)pyrimidine + 2 H(+) = thiamine phosphate + CO2 + diphosphate [RHEA:47844]
  2-(2-carboxy-4-methylthiazol-5-yl)ethyl phosphate + 4-amino-2-methyl-5-(diphosphooxymethyl)pyrimidine + 2 H(+) = thiamine phosphate + CO2 + diphosphate [RHEA:47848]
  4-methyl-5-(2-phosphooxyethyl)-thiazole + 4-amino-2-methyl-5-(diphosphooxymethyl)pyrimidine + H(+) = thiamine phosphate + diphosphate [RHEA:22328]

Sub-pathway: thiamine diphosphate from thiamine phosphate
Step 1 of 1: thiamine-phosphate kinase (EC 2.7.4.16). Genes: thiL (ET471_17300, A0A4P6FB99)
  thiamine phosphate + ATP = thiamine diphosphate + ADP [RHEA:15913]

Pathway: thiamine diphosphate biosynthesis (cofactor biosynthesis) in Xylanimonas protaetiae.
